Organism: Neiella marina. Proteins placed by automatic annotation (unreviewed entries).

Sub-pathway: KDO(2)-lipid A from CMP-3-deoxy-D-manno-octulosonate and lipid IV(A)
Step 3 of 4: Kdo2-lipid IVA acyltransferase (EC 2.3.1.241). Genes: lpxL (GCM10011369_24640, A0A8J2U6C6)
  an alpha-Kdo-(2->4)-alpha-Kdo-(2->6)-lipid IVA + a fatty acyl-[ACP] = an alpha-Kdo-(2->4)-alpha-Kdo-(2->6)-(acyl)-lipid IVA + holo-[ACP] [RHEA:69396]

Not placed at a step:
Other members. Genes: acpP (GCM10011369_31240, A0A8J2U940)

Pathway: KDO(2)-lipid A biosynthesis (glycolipid biosynthesis) in Neiella marina.
